Th17 cell differentiation - Odocoileus virginianus (white-tailed deer)
KEGG pathway ovr04659
Organism: Odocoileus virginianus (white-tailed deer) (Eukaryotes > Animals > Mammals > Artiodactyla)
Derived from the reference map by orthology, which does not show that the pathway is active here.
Class: Organismal Systems > Immune system

Interactions and regulation (reference wiring, genes placed by orthology):
* IL1B activates IL1R1/IL1RAP.
* IL1R1/IL1RAP indirectly activates MAPK14 group (MAPK14, MAPK13, MAPK11, MAPK12) and MTOR.
* MTOR indirectly induces expression of IRF4/110152335 [IRF4], RORC and RORA.
* MAPK14 group indirectly induces expression of IRF4/110152335 [IRF4], RORC and RORA.
* TGFB1 activates TGFBR2.
* TGFBR2 activates SMAD2/SMAD3/SMAD4.
* SMAD2/SMAD3/SMAD4 induces expression of RORC, RORA and IL23R/IL12RB1.
* IL21 activates the complex of JAK1/JAK3 + IL21R/IL2RG.
* IL6 activates the complex of JAK1/JAK2 + IL6R/IL6ST.
* IL23A activates the complex of JAK2 + TYK2 + IL23R/IL12RB1.
* IL21R/IL2RG activates STAT3.
* STAT3 induces expression of RORC, RORA, HIF1A, IL23R/IL12RB1, IL17A, IL17F, IL21 and IL22.
* IL6R/IL6ST activates STAT3.
* IL23R/IL12RB1 activates STAT3.
* CD4 binds LCK.
* LCK activates ZAP70.
* ZAP70 activates LAT.
* LAT activates PLCG1.
* LAT indirectly activates MAPK3/MAPK1/110134021 [ERK], MAPK14 group and MAPK9/MAPK10/MAPK8.
* PLCG1 activates D-myo-Inositol 1,4,5-trisphosphate and Diacylglycerol.
* Diacylglycerol activates PRKCQ.
* MAPK14 group activates JUN by phosphorylation.
* MAPK3/MAPK1/110134021 [ERK] activates FOS by phosphorylation.
* MAPK9/MAPK10/MAPK8 activates JUN by phosphorylation.
* Calcium cation activates PPP3CA group (PPP3CA, PPP3CB, PPP3CC, PPP3R2, PPP3R1).
* PPP3CA group activates NFATC2/NFATC1/NFATC3 by dephosphorylation.
* NFATC2/NFATC1/NFATC3 induces expression of IL17A, IL17F, IL21 and IL22.
* The complex of HSP90AB1/HSP90AA1 + AHR indirectly activates IL17A, IL17F, IL21 and IL22.
* The complex of RORC + RORA induces expression of IL17A, IL17F, IL21 and IL22.
* The complex of CD3E + CD3G + CD3D + CD247 binds ZAP70.
* CHUK/IKBKB/IKBKG phosphorylates NFKBIB/NFKBIA.
* IL4 activates the complex of JAK1/JAK3 + IL4R/IL2RG.
* IL4R/IL2RG activates STAT6.
* IL27/EBI3 activates the complex of JAK1/JAK2 + TYK2.
* IFNG activates the complex of JAK1/JAK2 + IFNGR1/IFNGR2.
* IFNGR1/IFNGR2 activates STAT1.
* STAT1 induces expression of TBX21.
* TBX21 inhibits RUNX1.
* RUNX1 induces expression of RORC.
* SMAD2/SMAD3/SMAD4 induces expression of FOXP3.
* IL2 activates the complex of JAK1/JAK3 + IL2RA/IL2RB/IL2RG.
* Retinoate indirectly activates the complex of RARA + RXRA/RXRB/RXRG.
* The complex of RARA + RXRA/RXRB/RXRG induces expression of FOXP3.
* IL2RA/IL2RB/IL2RG activates STAT5A/110133808 [STAT5B].
* STAT5A/110133808 [STAT5B] induces expression of FOXP3.
* FOXP3 binds RUNX1.
* FOXP3 inhibits RORC.
* RORC induces expression of IL17A, IL17F, IL21 and IL22.

Genes:
* PLCG1 (110122277): phosphatidylinositol phospholipase C, gamma-1 [K01116; EC 3.1.4.11]
* NFKB1 (110142656): nuclear factor NF-kappa-B p105 subunit [K02580]
* NFKBIB (110122787): NF-kappa-B inhibitor beta [K02581]
* HSP90AB1 (110135636): molecular chaperone HtpG [K04079]
* HSP90AA1 (110150476): molecular chaperone HtpG [K04079]
* PPP3CA (110131528): serine/threonine-protein phosphatase 2B catalytic subunit [K04348; EC 3.1.3.16]
* PPP3CB (110138249): serine/threonine-protein phosphatase 2B catalytic subunit [K04348; EC 3.1.3.16]
* PPP3CC (110141186): serine/threonine-protein phosphatase 2B catalytic subunit [K04348; EC 3.1.3.16]
* MAPK3 (110131754): mitogen-activated protein kinase 1/3 [K04371; EC 2.7.11.24]
* 110134021: mitogen-activated protein kinase 1/3 [K04371; EC 2.7.11.24]
* MAPK1 (110147721): mitogen-activated protein kinase 1/3 [K04371; EC 2.7.11.24]
* FOS (110140141): proto-oncogene protein c-fos [K04379]
* IL1R1 (110122377): (RefSeq) interleukin-1 receptor type 1 [K04386]
* TGFBR2 (110144552): TGF-beta receptor type-2 [K04388; EC 2.7.11.30]
* MAPK9 (110124700): mitogen-activated protein kinase 8/9/10 (c-Jun N-terminal kinase) [K04440; EC 2.7.11.24]
* MAPK10 (110142760): mitogen-activated protein kinase 8/9/10 (c-Jun N-terminal kinase) [K04440; EC 2.7.11.24]
* MAPK8 (110152500): mitogen-activated protein kinase 8/9/10 (c-Jun N-terminal kinase) [K04440; EC 2.7.11.24]
* MAPK14 (110126246): p38 MAP kinase [K04441; EC 2.7.11.24]
* MAPK13 (110126266): p38 MAP kinase [K04441; EC 2.7.11.24]
* MAPK11 (110130173): p38 MAP kinase [K04441; EC 2.7.11.24]
* MAPK12 (110130210): p38 MAP kinase [K04441; EC 2.7.11.24]
* NFATC1 (110126137): nuclear factor of activated T-cells, cytoplasmic 1 [K04446]
* JAK2 (110146883): Janus kinase 2 [K04447; EC 2.7.10.2]
* JUN (110145522): transcription factor AP-1 [K04448]
* CHUK (110122947): inhibitor of nuclear factor kappa-B kinase subunit alpha [K04467; EC 2.7.11.10]
* SMAD2 (110140221): mothers against decapentaplegic homolog 2 [K04500]
* SMAD4 (110122209): mothers against decapentaplegic homolog 4 [K04501]
* IL1B (110132571): interleukin 1 beta [K04519]
* IFNG (110129984): interferon gamma [K04687]
* STAT3 (110133809): signal transducer and activator of transcription 3 [K04692]
* IL1RAP (110135437): interleukin 1 receptor accessory protein [K04723]
* NFKBIA (110122883): NF-kappa-B inhibitor alpha [K04734]
* RELA (110145932): transcription factor p65 [K04735]
* IL6R (110133445): (RefSeq) interleukin-6 receptor subunit alpha [K05055]
* IL6ST (110144269): (RefSeq) interleukin-6 receptor subunit beta isoform X1 [K05060]
* IL12RB1 (110131691): (RefSeq) interleukin-12 receptor subunit beta-1 isoform X1 [K05063]
* IL23R (110138803): interleukin 23 receptor [K05065]
* IL2RA (110144815): (RefSeq) interleukin-2 receptor subunit alpha isoform X1 [K05068]
* IL2RB (110128764): (RefSeq) interleukin-2 receptor subunit beta [K05069]
* IL2RG (110130757): (RefSeq) cytokine receptor common subunit gamma [K05070]
* IL4R (110146861): (RefSeq) interleukin-4 receptor subunit alpha isoform X1 [K05071]
* IL21R (110146866): (RefSeq) LOW QUALITY PROTEIN: interleukin-21 receptor [K05075]
* IFNGR1 (110130249): (RefSeq) interferon gamma receptor 1 isoform X1 [K05132]
* IFNGR2 (110133972): interferon gamma receptor 2 [K05133]
* IL6 (110136592): interleukin 6 [K05405]
* IL23A (110131500): interleukin 23 subunit alpha [K05426]
* IL2 (110130303): interleukin 2 [K05429]
* IL4 (110134351): interleukin 4 [K05430]
* IL21 (110130304): interleukin 21 [K05434]
* IL22 (110129988): interleukin 22 [K05445]
* IL17A (110146464): interleukin 17A [K05489]
* IL17F (110146463): interleukin 17F [K05494]
* LCK (110138784): lymphocyte cell-specific protein tyrosine kinase [K05856; EC 2.7.10.2]
* PPP3R2 (110127427): serine/threonine-protein phosphatase 2B regulatory subunit [K06268]
* PPP3R1 (110128066): serine/threonine-protein phosphatase 2B regulatory subunit [K06268]
* CD3D (110133012): (RefSeq) T-cell surface glycoprotein CD3 delta chain isoform X2 [K06450]
* CD3E (110133044): (RefSeq) T-cell surface glycoprotein CD3 epsilon chain [K06451]
* CD3G (110133011): (RefSeq) T-cell surface glycoprotein CD3 gamma chain [K06452]
* CD247 (110134615): (RefSeq) T-cell surface glycoprotein CD3 zeta chain isoform X1 [K06453]
* CD4 (110128124): (RefSeq) T-cell surface glycoprotein CD4 isoform X1 [K06454]
* 110143069: SLA class II histocompatibility antigen, DQ haplotype D alpha chain [K06752]
* 110152671: HLA class II histocompatibility antigen, DR alpha chain [K06752]
* MTOR (110136357): serine/threonine-protein kinase mTOR [K07203; EC 2.7.11.1]
* IKBKB (110129762): inhibitor of nuclear factor kappa-B kinase subunit beta [K07209; EC 2.7.11.10]
* IKBKG (110137460): inhibitor of nuclear factor kappa-B kinase subunit gamma [K07210]
* ZAP70 (110145456): tyrosine-protein kinase ZAP-70 [K07360; EC 2.7.10.2]
* LAT (110152731): linker for activation of T cells family member 1 [K07362]
* HIF1A (110138946): hypoxia-inducible factor 1 alpha [K08268]
* RUNX1 (110123984): runt-related transcription factor 1 [K08367]
* RXRA (139031270): retinoid X receptor alpha [K08524]
* RXRB (110130145): retinoid X receptor beta [K08525]
* RXRG (110132090): retinoid X receptor gamma [K08526]
* RARA (110135183): retinoic acid receptor alpha [K08527]
* RORA (110137611): RAR-related orphan receptor alpha [K08532]
* RORC (110125350): RAR-related orphan receptor gamma [K08534]
* AHR (110128373): aryl hydrocarbon receptor [K09093]
* IRF4 (110131504): interferon regulatory factor 4 [K09445]
* 110152335: interferon regulatory factor 4 [K09445]
* FOXP3 (110126830): forkhead box P3 [K10163]
* TBX21 (110123042): T-box protein 21 [K10166]
* JAK1 (110127507): Janus kinase 1 [K11217; EC 2.7.10.2]
* JAK3 (110140392): Janus kinase 3 [K11218; EC 2.7.10.2]
* TYK2 (110142920): non-receptor tyrosine-protein kinase TYK2 [K11219; EC 2.7.10.2]
* STAT1 (110142373): signal transducer and activator of transcription 1 [K11220]
* STAT5A (110133807): signal transducer and activator of transcription 5A [K11223]
* 110133808: signal transducer and activator of transcription 5B [K11224]
* STAT6 (110127950): signal transducer and activator of transcription 6 [K11225]
* TGFB1 (110141457): transforming growth factor beta-1 [K13375]
* NFATC2 (110134368): nuclear factor of activated T-cells, cytoplasmic 2 [K17332]
* NFATC3 (110131983): nuclear factor of activated T-cells, cytoplasmic 3 [K17333]
* PRKCQ (110151200): novel protein kinase C theta type [K18052; EC 2.7.11.13]
* IL27 (110147819): interleukin 27 subunit alpha [K22629]
* SMAD3 (110144661): mothers against decapentaplegic homolog 3 [K23605]
* EBI3 (110138341): interleukin 27 subunit beta [K24476]
